L-leucine biosynthesis in Bifidobacterium leontopitheci

Class: Amino-acid biosynthesis. Proteins placed by automatic annotation (unreviewed entries).

Sub-pathway: L-leucine from 3-methyl-2-oxobutanoate
Step 1 of 4: 2-isopropylmalate synthase (EC 2.3.3.13). Genes: leuA (F7D09_2021, A0A6I1GE98)
  3-methyl-2-oxobutanoate + acetyl-CoA + H2O = (2S)-2-isopropylmalate + CoA + H(+) [RHEA:21524]
Step 2 of 4: 3-isopropylmalate dehydratase (EC 4.2.1.33). Genes: leuD (F7D09_0892, A0A6I1GMK8), leuC (F7D09_0891, A0A6I1GR78)
  (2R,3S)-3-isopropylmalate = (2S)-2-isopropylmalate [RHEA:32287]
Step 3 of 4: 3-isopropylmalate dehydrogenase (EC 1.1.1.85). Genes: leuB (F7D09_1040, A0A6I1GFP7)
  (2R,3S)-3-isopropylmalate + NAD(+) = 4-methyl-2-oxopentanoate + CO2 + NADH [RHEA:32271]
Step 4 of 4: branched-chain-amino-acid transaminase (EC 2.6.1.42). Genes: F7D09_0218 (A0A6I1GI02)
  L-leucine + 2-oxoglutarate = 4-methyl-2-oxopentanoate + L-glutamate [RHEA:18321]
  L-valine + 2-oxoglutarate = 3-methyl-2-oxobutanoate + L-glutamate [RHEA:24813]
  L-isoleucine + 2-oxoglutarate = (S)-3-methyl-2-oxopentanoate + L-glutamate [RHEA:24801]
